Organism: Cloacibacillus porcorum CL-84 T, genome GCF_001701045.1 (Synergistota); 6 of 8 orthologous groups of one pathway present.

- UbiE, Ubiquinone/menaquinone biosynthesis C-methylase UbiE/MenG (COG2226): BED41_RS02290 (WP_168160216.1, 202 aa), BED41_RS03795 (WP_066743256.1, 247 aa), BED41_RS03940 (WP_168160227.1, 185 aa), BED41_RS11715 (WP_066746455.1, 211 aa)
- BioF, 7-keto-8-aminopelargonate synthetase (COG0156; EC 2.3.1.47): BED41_RS04600 (WP_066743548.1, 395 aa), BED41_RS07710 (WP_066744594.1, 405 aa)
- BioA, Adenosylmethionine-8-amino-7-oxononanoate aminotransferase (COG0161; EC 2.6.1.62): BED41_RS01535 (WP_066742187.1, 446 aa), BED41_RS03030 (WP_066742948.1, 445 aa), BED41_RS11475 (WP_066746327.1, 448 aa)
- BioD, Dethiobiotin synthetase (COG0132; EC 6.3.3.3): BED41_RS11480 (WP_066746330.1, 231 aa)
- BioB, Biotin synthase (COG0502; EC 2.8.1.6): BED41_RS07410 (WP_066744489.1, 347 aa), BED41_RS11485 (WP_066746333.1, 322 aa)
- BirA2, Biotin-protein ligase (COG0340; EC 6.3.4.15): BED41_RS08205 (WP_066744760.1, 336 aa)
Not found in this genome: CypX (COG2124), BioW (COG1424)

Pathway or system: Biotin biosynthesis.
